Carbohydrate-active enzymes of one genome, by CAZy family (locus or protein name [GenBank protein]).
Glycoside Hydrolases (GH) in 22 proteins; GlycosylTransferases (GT) in 30 proteins; Polysaccharide Lyases (PL) in 1 proteins; Carbohydrate Esterases (CE) in 1 proteins; Carbohydrate-Binding Modules (CBM) in 2 proteins

GH1 (3): AADH44_00310 [WZO66108.1]; AADH44_09075 [WZO65316.1]; AADH44_11940 [WZO65853.1]
GH3 (1): AADH44_05240 [WZO67029.1]
GH5 (1): AADH44_11920 [WZO65849.1]
GH13 (2): AADH44_03380 [WZO66678.1]; AADH44_02215 [WZO66464.1]
GH15 (2): AADH44_05250 [WZO67031.1]; AADH44_03300 [WZO66664.1]
GH18+CBM5+CBM5 (1): AADH44_03030 [WZO66614.1]
GH31 (1): AADH44_03305 [WZO66665.1]
GH36 (3): AADH44_05670 [WZO67111.1]; AADH44_11735 [WZO65817.1]; AADH44_05675 [WZO67112.1]
GH42 (1): AADH44_11755 [WZO65821.1]
GH66 (1): AADH44_03385 [WZO66679.1]
GH81 (1): AADH44_05480 [WZO67075.1]
GH84 (1): AADH44_12745 [WZO66007.1]
GH91 (1): AADH44_01685 [WZO66366.1]
GH114 (1): AADH44_00875 [WZO66218.1]
GHnc (1): AADH44_01680 (fragment) [WZO66365.1]
GT2 (9): AADH44_06885 [WZO64912.1]; AADH44_03605 [WZO66719.1]; AADH44_02265 [WZO66474.1]; AADH44_03035 [WZO66615.1]; AADH44_05490 [WZO67077.1]; AADH44_03650 [WZO66728.1]; AADH44_00620 [WZO66168.1]; AADH44_03610 [WZO66720.1]; AADH44_09240 [WZO65348.1]
GT4 (8): AADH44_03585 [WZO66715.1]; AADH44_02825 [WZO67267.1]; AADH44_06440 [WZO67249.1]; AADH44_03670 [WZO66732.1]; AADH44_06615 [WZO64863.1]; AADH44_12660 [WZO65991.1]; AADH44_12680 [WZO65995.1]; AADH44_05585 [WZO67095.1]
GT20 (1): AADH44_03945 [WZO66785.1]
GT28 (1): AADH44_07175 [WZO64968.1]
GT39 (1): AADH44_03115 [WZO66631.1]
GT51 (1): AADH44_02615 [WZO66537.1]
GT119 (2): AADH44_00110 [WZO66072.1]; AADH44_07180 (FtsW) (fragment) [WZO64969.1]
GTnc (7): AADH44_03625 [WZO66723.1]; AADH44_03755 [WZO66749.1]; AADH44_03690 [WZO66736.1]; AADH44_01065 [WZO66253.1]; AADH44_09230 [WZO65346.1]; AADH44_03685 [WZO66735.1]; AADH44_03700 [WZO66738.1]
PLnc (1): AADH44_12640 [WZO65987.1]
CE9 (1): AADH44_10580 (NagA) [WZO65602.1]
CBM50+CBM50+CBM50+GH184 (1): AADH44_07235 [WZO64979.1]

Together, these records describe Salinibacterium sp. TMP30.